MapMan bin: Protein homeostasis > ubiquitin-proteasome system > ubiquitin-fold protein conjugation > HUB conjugation > ubiquitin-fold protein (HUB)
Species: Fragaria vesca
Database: MapMan bin assignment (PLAZA 5.0)
Identifier: 19.2.2.4.1
Parent bin: Protein homeostasis > ubiquitin-proteasome system > ubiquitin-fold protein conjugation > HUB conjugation

Genes assigned to this bin (2):
- FvH4_3g32020
- FvH4_6g15950
